# Ascorbate and aldarate metabolism - Pseudomonas protegens Pf-5
KEGG pathway pfl00053
Organism: Pseudomonas protegens Pf-5 (Prokaryotes > Bacteria > other Gammaproteobacteria > Pseudomonas)
The steps and any description are KEGG's general ones. This genome's genes are matched to them by orthology.
Class: Metabolism > Carbohydrate metabolism

[UDP-GlcA/GalA biosynthesis, UDP-Glc => UDP-GlcA => UDP-GalA (module M00999, complete in this genome)]
1. UDP-glucose => UDP-glucuronate. UDP-glucose + H2O + 2 NAD+ <=> UDP-glucuronate + 2 NADH + 2 H+ (R00286, EC 1.1.1.22). Catalysed by UDPglucose 6-dehydrogenase: PFL_3050, PFL_3078.
2. UDP-glucuronate <=> UDP-D-galacturonate (R01385, EC 5.1.3.6). Catalysed by UDP-glucuronate 4-epimerase: lspL (PFL_3079).

[Further reactions]
- L-Ribulose 5-phosphate <=> D-Xylulose 5-phosphate (R05850, EC 5.1.3.4). Catalysed by L-ribulose-5-phosphate 4-epimerase: PFL_3166.
- D-Glucuronolactone <=> D-Glucarate. D-Glucuronolactone + NAD+ + 2 H2O <=> D-Glucarate + NADH + H+ (R02957, EC 1.2.1.3). Catalysed by aldehyde dehydrogenase (NAD+): xylC (PFL_3475), PFL_3648.
- 2,5-Dioxopentanoate <=> 2-Oxoglutarate. 2,5-Dioxopentanoate + NADP+ + H2O <=> 2-Oxoglutarate + NADPH + H+ (R00264, EC 1.2.1.26, 1.2.1.3). Catalysed by aldehyde dehydrogenase (NAD+): xylC, PFL_3648; 2,5-dioxopentanoate dehydrogenase: aldH_1 (PFL_1415), aldH_2 (PFL_1528).
- L-Lyxonate => 2-Dehydro-3-deoxy-L-arabinonate. L-Lyxonate <=> 2-Dehydro-3-deoxy-L-arabinonate + H2O (R12761, EC 4.2.1.176). Catalysed by L-lyxonate dehydratase: PFL_1526.
- D-Galacturonate => D-Galactaro-1,5-lactone. D-Galacturonate + NAD+ <=> D-Galactaro-1,5-lactone + NADH + H+ (R10841, EC 1.1.1.203). Catalysed by uronate dehydrogenase: PFL_4587.

[Compounds on the reference map, across all species]
Pyruvate; 2-Oxoglutarate; UDP-glucose; Ascorbate; GDP-mannose; myo-Inositol; UDP-glucuronate; D-Glucuronate; D-Arabinose; D-Xylulose 5-phosphate; L-Arabinose; D-Galacturonate; 2,5-Dioxopentanoate; L-Arabinonate; D-Tagaturonate; UDP-D-galacturonate; 3-Dehydro-L-gulonate; D-Arabinono-1,4-lactone; 5-Dehydro-4-deoxy-D-glucarate; 2-Dehydro-3-deoxy-L-arabinonate; L-Gulonate; D-Glucarate; D-Arabinonate; D-Galactarate; L-Gulono-1,4-lactone; Monodehydroascorbate; L-Ribulose 5-phosphate; L-Arabinono-1,4-lactone; L-Galactono-1,4-lactone; 2-Hydroxy-3-oxopropanoate; Threonate; L-Galactose; GDP-L-galactose; D-Glucuronolactone; beta-D-Glucuronoside; 3-Dehydro-L-threonate; L-xylo-Hexulonolactone; L-Xylulose 5-phosphate; 2-Dehydro-3-deoxy-D-xylonate; 2-Dehydro-3-deoxy-D-glucarate; 1-Phospho-alpha-D-galacturonate; (4R,5S)-4,5,6-Trihydroxy-2,3-dioxohexanoate; D-Glucuronate 1-phosphate; L-Xylonate; L-Lyxonate; Dehydroascorbate; Dehydro-D-arabinono-1,4-lactone; 3-Dehydro-L-gulonate 6-phosphate; L-Gulose; L-Gulose 1-phosphate; GDP-L-gulose; beta-L-Galactose 1-phosphate; L-Galactonate; L-Ascorbate 6-phosphate; D-Galactaro-1,5-lactone; D-Galactaro-1,4-lactone; L-Galactono-1,5-lactone

[Modules complete in this genome]
- UDP-GlcA/GalA biosynthesis, UDP-Glc => UDP-GlcA => UDP-GalA (M00999)

[Related pathways]
- Citrate cycle (TCA cycle); Pentose and glucuronate interconversions; Fructose and mannose metabolism; Amino sugar and nucleotide sugar metabolism; Glyoxylate and dicarboxylate metabolism
